S-adenosyl-L-methionine cycle II

Organism: Rosa chinensis
Source: RchinensisCyc enzyme list, placed on PMN pathways by enzyme name (computationally predicted pathway/genome database)

Identifier: PWY-5041
Synonyms: activated methyl cycle; SAM cycle
Pathway class: S-adenosyl-L-methionine Biosynthesis
Evidence in the reference record: computational

Summary (from the reference record of this pathway):
About 20% of methionine is used as a building block of proteins, and the rest of the methionine pool is converted to S-adenosyl-L-methionine (SAM) which is a methyl donor used for many cellular transmethylation reactions. Utilization of the methyl group of SAM is coupled by recycling of the homocysteinyl moiety and regeneration of methionine via the S-adenosyl-L-methionine cycle II (SAM cycle), also known as the activated methyl cycle. Within the SAM cycle, upon donating the methyl group, SAM is converted to S-adenosyl-L-homocysteine (SAH). SAH is then hydrolyzed to homocysteine by SAH hydrolase. The SAH hydrolase reaction is reversible and the equilibrium favors the synthesis of SAH not the hydrolysis of SAH. Thus removal of the hydrolysis products, homocysteine and adenosine, is critical to continual the SAM cycle, which is achieved by metabolizing homocysteine to methione via methione synthase. SAM is then regenerated from methionine to finish the cycle. The pathway is believed to occur universally in many organisms and is located in the cytosol[PMID 15024005]. The SAM cycle was shown to operate in young tea leaves where caffeine biosynthesis also occurs. The methyl group donated by SAM and the adenosine released from SAH were both incorporated to caffeine [PMID 11418110]. The methyl group is used in the three N-methylation steps of caffeine biosynthesis, whereas adenosine is one of the sources of the purine ring of caffeine.

Steps:
1. ATP + L-methionine + H2O => S-adenosyl-L-methionine + phosphate + diphosphate (EC 2.5.1.6; S-ADENMETSYN-RXN)
   enzyme: methionine adenosyltransferase, encoded by RcHm_v2.0_Chr3g0458271, RcHm_v2.0_Chr3g0470421, RcHm_v2.0_Chr3g0486231, RcHm_v2.0_Chr4g0427101
   follows step 4
2. S-adenosyl-L-methionine + a demethylated methyl acceptor => S-adenosyl-L-homocysteine + a methylated methyl acceptor + H+ (EC 2.1.1; RXN-7605)
   no enzyme is linked to this step in the database
3. S-adenosyl-L-homocysteine + H2O => L-homocysteine + adenosine (EC 3.3.1.1; ADENOSYLHOMOCYSTEINASE-RXN)
   enzyme: adenosylhomocysteinase, encoded by RcHm_v2.0_Chr4g0413571
4. 5-methyltetrahydropteroyl tri-L-glutamate + L-homocysteine => tetrahydropteroyl tri-L-glutamate + L-methionine (EC 2.1.1.14; HOMOCYSMET-RXN)
   enzyme: cobalamin-independent homocysteine transmethylase, encoded by RcHm_v2.0_Chr5g0049641, RcHm_v2.0_Chr7g0189221, RcHm_v2.0_Chr3g0496511

Genes (8): RcHm_v2.0_Chr3g0458271, RcHm_v2.0_Chr3g0470421, RcHm_v2.0_Chr3g0486231, RcHm_v2.0_Chr4g0427101, RcHm_v2.0_Chr4g0413571, RcHm_v2.0_Chr5g0049641, RcHm_v2.0_Chr7g0189221, RcHm_v2.0_Chr3g0496511
